Biotin metabolism - Bifidobacterium longum subsp. longum KACC 91563
KEGG pathway blk00780
Organism: Bifidobacterium longum subsp. longum KACC 91563 (Prokaryotes > Bacteria > Actinomycetota > Bifidobacterium)
Genes are placed on KEGG's reference pathway by orthology. The organism may not use every step.
Class: Metabolism > Metabolism of cofactors and vitamins

Biotin (vitamin H or vitamin B7) is the essential cofactor of biotin-dependent carboxylases, such as pyruvate carboxylase and acetyl-CoA carboxylase. Mammals cannot synthesize biotin, while in bacteria, fungi, and plants it is synthesized from pimelate thioester through different pathways. In E. coli and many organisms, pimelate thioester is derived from malonyl-ACP. The pathway starts with the methylation to malonyl-ACP methyl ester, followed by the fatty acid chain elongation cycle to form pimeloyl-ACP methyl ester, which is then demethylated to form pimeloyl-ACP. Pimeloyl-ACP is converted to biotin through the final four steps in the biotin bicyclic ring assembly, which are conserved among biotin-producing organisms. In B. subtilis, biotin is derived from pimeloyl-ACP formed by oxidative cleavage of long-chain acyl-ACPs. Some bacteria synthesize biotin from pimeloyl-CoA derived from pimelate. Biotin is covalently attached to biotin-dependent carboxylase by biotin protein ligase, also known as holocarboxylase synthase in mammals, to form an active holocarboxylase. After degradation of the biotinylated carboxylase into biocytin, it is further degraded by biotinidase to release free biotin, which is recycled in holocarboxylase synthesis. Biotin is catabolized by beta-oxidation of the valeric acid side chain or oxidation of sulfur in the heterocyclic ring.

Reactions
3-Ketoglutaryl-[acp] methyl ester => 3-Hydroxyglutaryl-[acp] methyl ester. 3-Ketoglutaryl-[acp] methyl ester + NADPH + H+ <=> 3-Hydroxyglutaryl-[acp] methyl ester + NADP+ (R10116, EC 1.1.1.100). Catalysed by 3-oxoacyl-[acyl-carrier protein] reductase: BLNIAS_02634.
3-Ketopimeloyl-[acp] methyl ester => 3-Hydroxypimeloyl-[acp] methyl ester. 3-Ketopimeloyl-[acp] methyl ester + NADPH + H+ <=> 3-Hydroxypimeloyl-[acp] methyl ester + NADP+ (R10120, EC 1.1.1.100). Catalysed by 3-oxoacyl-[acyl-carrier protein] reductase: BLNIAS_02634.
Biotin => Biotinyl-5'-AMP. ATP + Biotin <=> Diphosphate + Biotinyl-5'-AMP (R01074, EC 6.3.4.15). Catalysed by BirA family transcriptional regulator, biotin operon repressor / biotin---[acetyl-CoA-carboxylase] ligase: BLNIAS_00197.
Biotinyl-5'-AMP => Holo-[carboxylase]. Biotinyl-5'-AMP + Apo-[carboxylase] <=> AMP + Holo-[carboxylase] (R05145, EC 6.3.4.15). Catalysed by BirA family transcriptional regulator, biotin operon repressor / biotin---[acetyl-CoA-carboxylase] ligase: BLNIAS_00197.

Compounds on the reference map, across all species
L-Lysine; Urea; Biotin; 7,8-Diaminononanoate; Pimeloyl-CoA; 8-Amino-7-oxononanoate; Malonyl-[acyl-carrier protein]; Biotinyl-CoA; Dethiobiotin; Pimelate; Biocytin; Biotinyl-5'-AMP; Holo-[carboxylase]; Malonyl-[acp] methyl ester; Pimeloyl-[acyl-carrier protein]; Pimeloyl-[acyl-carrier protein] methyl ester; 3-Ketoglutaryl-[acp] methyl ester; 3-Hydroxyglutaryl-[acp] methyl ester; Enoylglutaryl-[acp] methyl ester; Glutaryl-[acp] methyl ester; 3-Ketopimeloyl-[acp] methyl ester; 3-Hydroxypimeloyl-[acp] methyl ester; Enoylpimeloyl-[acp] methyl ester; Bisnorbiotin; Tetranorbiotin; Biotin sulfoxide; Biotin sulfone; Long-chain acyl-[acyl-carrier protein]; 8-Amino-7-(carboxyamino)nonanoate

Related pathways
Fatty acid biosynthesis; Lysine degradation
